# Lpin3
Organism: Mus musculus (translated from human by orthology)
Identifier: Q99PI4
Protein name: Phosphatidate phosphatase LPIN3

Regulation collected from pathway and interaction resources:
- Ctcf (Transcriptional repressor CTCF) induces transcription of Lpin3 [DoRothEA-A, ENCODE-proximal, HOCOMOCO, JASPAR, ORegAnno, PAZAR, DoRothEA confidence A; PMID 22951020]